Pathway: Glycerophospholipid metabolism - Helicoverpa zea (corn earworm)
KEGG pathway hze00564
Organism: Helicoverpa zea (corn earworm) (Eukaryotes > Animals > Insects > Lepidoptera)
Projected from a reference pathway through KEGG orthologs, so not all of it need apply to this organism.
Class: Metabolism > Lipid metabolism

## Phosphatidylcholine (PC) biosynthesis, choline => PC (module M00090, complete in this genome)
Step 1: Choline => Choline phosphate. ATP + Choline <=> ADP + Choline phosphate (R01021, EC 2.7.1.32). Catalysed by choline/ethanolamine kinase: 124643663.
Step 2: Choline phosphate => CDP-choline. CTP + Choline phosphate <=> Diphosphate + CDP-choline (R01890, EC 2.7.7.15). Catalysed by choline-phosphate cytidylyltransferase: 124636322.
Step 3: CDP-choline => Phosphatidylcholine. CDP-choline + 1,2-Diacyl-sn-glycerol <=> CMP + Phosphatidylcholine (R01321, EC 2.7.8.2). Catalysed by choline/ethanolamine phosphotransferase: bbc (124632668).

## Phosphatidylethanolamine (PE) biosynthesis, ethanolamine => PE (module M00092, complete in this genome)
Step 1: Ethanolamine => Ethanolamine phosphate. ATP + Ethanolamine <=> ADP + Ethanolamine phosphate (R01468, EC 2.7.1.82). Catalysed by ethanolamine kinase: eas (124632575); choline/ethanolamine kinase: 124643663.
Step 2: Ethanolamine phosphate => CDP-ethanolamine. CTP + Ethanolamine phosphate <=> Diphosphate + CDP-ethanolamine (R02038, EC 2.7.7.14). Catalysed by ethanolamine-phosphate cytidylyltransferase: Pect (124635192).
Step 3: CDP-ethanolamine => Phosphatidylethanolamine. CDP-ethanolamine + 1,2-Diacyl-sn-glycerol <=> CMP + Phosphatidylethanolamine (R02057, EC 2.7.8.1). Catalysed by ethanolaminephosphotransferase: 124629897, 124641289, 124641581; choline/ethanolamine phosphotransferase: bbc.

## Phosphatidylethanolamine (PE) biosynthesis, PA => PS => PE (module M00093, partly present)
Step 1: Phosphatidate => CDP-diacylglycerol. CTP + Phosphatidate <=> Diphosphate + CDP-diacylglycerol (R01799, EC 2.7.7.41). Catalysed by phosphatidate cytidylyltransferase: Cds (124630303).
Step 2: CDP-diacylglycerol => Phosphatidylserine. Reaction R01800. No gene is listed for this step.
Step 3: Phosphatidylserine => Phosphatidylethanolamine. Phosphatidylserine <=> Phosphatidylethanolamine + CO2 (R02055, EC 4.1.1.65). Catalysed by phosphatidylserine decarboxylase: Pisd (124644566).

## Further reactions
  Choline => Acetylcholine. Acetyl-CoA + Choline <=> CoA + Acetylcholine (R01023, EC 2.3.1.6). Catalysed by choline O-acetyltransferase: ChAT (124634718).
  Acetylcholine => Choline. Acetylcholine + H2O <=> Choline + Acetate (R01026, EC 3.1.1.7). Catalysed by acetylcholinesterase: ace2 (124631802), ace1 (124642638).
  Phosphatidylcholine => Phosphatidate. Phosphatidylcholine + H2O <=> Phosphatidate + Choline (R01310, EC 3.1.4.4). Catalysed by phospholipase D1/2: Pld (124632352); phospholipase D3/4: 124633646.
  Phosphatidate => 1,2-Diacyl-sn-glycerol. Phosphatidate + H2O <=> 1,2-Diacyl-sn-glycerol + Orthophosphate (R02239, EC 3.1.3.4). Catalysed by phospholipid phosphatase: 124638200, 124638226, 124638262, 124638285, 124638337, 124638356; phosphatidate phosphatase LPIN: Lpin (124644440); diacylglycerol diphosphate phosphatase / phosphatidate phosphatase: 124644292, 124644730.
  1,2-Diacyl-sn-glycerol => Phosphatidate. ATP + 1,2-Diacyl-sn-glycerol <=> ADP + Phosphatidate (R02240, EC 2.7.1.107). Catalysed by diacylglycerol kinase (ATP): rdgA (124632370), Dgkepsilon (124633037), 124634215, 124640943, Dgk (124643301).
  Phosphatidylcholine => 1-Acyl-sn-glycero-3-phosphocholine. Phosphatidylcholine + H2O <=> 1-Acyl-sn-glycero-3-phosphocholine + Fatty acid (R01315, EC 3.1.1.4). Catalysed by secretory phospholipase A2: 124634448, GXIVsPLA2 (124638852), 124643995; phospholipase B1, membrane-associated: 124631821; calcium-independent phospholipase A2: iPLA2-VIA (124635208).
  1-Acyl-sn-glycero-3-phosphocholine => Phosphatidylcholine. Acyl-CoA + 1-Acyl-sn-glycero-3-phosphocholine <=> CoA + Phosphatidylcholine (R01318, EC 2.3.1.23). Catalysed by lysophosphatidylcholine acyltransferase / lyso-PAF acetyltransferase: LPCAT (124635301); lysophospholipid acyltransferase 5: nes (124644902).
  1-Acyl-sn-glycero-3-phosphocholine => sn-Glycero-3-phosphocholine. 1-Acyl-sn-glycero-3-phosphocholine + H2O <=> sn-Glycero-3-phosphocholine + Fatty acid (R02746, EC 3.1.1.5). Catalysed by lysophospholipase III: 124645758; phospholipase B1, membrane-associated: 124631821; lysophospholipid hydrolase: sws (124637756).
  sn-Glycero-3-phosphocholine => sn-Glycerol 3-phosphate + Choline. sn-Glycero-3-phosphocholine + H2O <=> Choline + sn-Glycerol 3-phosphate (R01030, EC 3.1.4.2). Catalysed by glycerophosphocholine phosphodiesterase GPCPD1: 124645855.
  sn-Glycerol 3-phosphate <=> Glycerone phosphate. sn-Glycerol 3-phosphate + NAD+ <=> Glycerone phosphate + NADH + H+ (R00842, EC 1.1.1.8). Catalysed by glycerol-3-phosphate dehydrogenase (NAD+): Gpdh1 (124631644).
  Glycerone phosphate => Acylglycerone phosphate. Acyl-CoA + Glycerone phosphate <=> CoA + Acylglycerone phosphate (R01013, EC 2.3.1.42). Catalysed by glyceronephosphate O-acyltransferase: Dhap-at (124640064).
  1-Acyl-sn-glycerol 3-phosphate => Phosphatidate. Phosphatidate + CoA <=> 1-Acyl-sn-glycerol 3-phosphate + Acyl-CoA (R02241, EC 2.3.1.51). Catalysed by lysophosphatidate acyltransferase: 124637666, Agpat1 (124639197), 124640891, 124642944; lysophospholipid acyltransferase 1/2: oys (124633561); lysophosphatidic acid acyltransferase / lysophosphatidylinositol acyltransferase: 124630261.
  sn-Glycerol 3-phosphate <=> Glycerone phosphate. sn-Glycerol 3-phosphate + FAD <=> Glycerone phosphate + FADH2 (R00848, EC 1.1.5.3). Catalysed by glycerol-3-phosphate dehydrogenase: Gpo1 (124645873).
  sn-Glycerol 3-phosphate => 1-Acyl-sn-glycerol 3-phosphate. sn-Glycerol 3-phosphate + Acyl-CoA <=> 1-Acyl-sn-glycerol 3-phosphate + CoA (R00851, EC 2.3.1.15). Catalysed by glycerol-3-phosphate O-acyltransferase 1/2: mino (124642124); glycerol-3-phosphate O-acyltransferase 3/4: Gpat4 (124644085).
  Phosphatidylcholine => Phosphatidylserine. Phosphatidylcholine + L-Serine <=> Phosphatidylserine + Choline (R07377). Catalysed by phosphatidylserine synthase 1: l(3)77CDf (124645722).
  2-Acyl-sn-glycero-3-phosphocholine => sn-Glycero-3-phosphocholine. 2-Acyl-sn-glycero-3-phosphocholine + H2O <=> sn-Glycero-3-phosphocholine + Fatty acid (R02747, EC 3.1.1.5). Catalysed by lysophospholipase II: Apt1 (124635133); phospholipase B1, membrane-associated: 124631821; lysophospholipid hydrolase: sws.
  Phosphatidylethanolamine => Phosphatidate. Phosphatidylethanolamine + H2O <=> Ethanolamine + Phosphatidate (R02051, EC 3.1.4.4). Catalysed by phospholipase D1/2: Pld; phospholipase D3/4: 124633646.
  Phosphatidylethanolamine => Ethanolamine phosphate + 1,2-Diacyl-sn-glycerol. Phosphatidylethanolamine + H2O <=> 1,2-Diacyl-sn-glycerol + Ethanolamine phosphate (R02052, EC 3.1.4.62). Catalysed by sphingomyelin synthase / ceramide phosphoethanolamine synthase / phosphatidylethanolamine phospholipase C: 124632667; ceramide phosphoethanolamine synthase / phosphatidylethanolamine phospholipase C: 124630449.
  Ethanolamine phosphate => Acetaldehyde. Ethanolamine phosphate + H2O <=> Acetaldehyde + Ammonia + Orthophosphate (R00748, EC 4.2.3.2). Catalysed by ethanolamine-phosphate phospho-lyase: 124631793.
  Phosphatidylethanolamine => 1-Acyl-sn-glycero-3-phosphoethanolamine. Phosphatidylethanolamine + H2O <=> 1-Acyl-sn-glycero-3-phosphoethanolamine + Fatty acid (R02053, EC 3.1.1.4). Catalysed by secretory phospholipase A2: 124634448, GXIVsPLA2, 124643995; phospholipase B1, membrane-associated: 124631821; calcium-independent phospholipase A2: iPLA2-VIA.
  1-Acyl-sn-glycero-3-phosphoethanolamine => sn-Glycero-3-phosphoethanolamine. 1-Acyl-sn-glycero-3-phosphoethanolamine + H2O <=> Fatty acid + sn-Glycero-3-phosphoethanolamine (R03416, EC 3.1.1.5). Catalysed by phospholipase B1, membrane-associated: 124631821; lysophospholipid hydrolase: sws.
  sn-Glycero-3-phosphoethanolamine => Ethanolamine + sn-Glycerol 3-phosphate. sn-Glycero-3-phosphoethanolamine + H2O <=> Ethanolamine + sn-Glycerol 3-phosphate (R01470, EC 3.1.4.2). Catalysed by glycerophosphocholine phosphodiesterase GPCPD1: 124645855.
  1-Acyl-sn-glycero-3-phosphoethanolamine => Phosphatidylethanolamine. Phosphatidylethanolamine + CoA <=> 1-Acyl-sn-glycero-3-phosphoethanolamine + Acyl-CoA (R04480, EC 2.3.1.23). Catalysed by lysophospholipid acyltransferase 5: nes; lysophospholipid acyltransferase 1/2: oys.
  2-Acyl-sn-glycero-3-phosphoethanolamine => sn-Glycero-3-phosphoethanolamine. 2-Acyl-sn-glycero-3-phosphoethanolamine + H2O <=> Fatty acid + sn-Glycero-3-phosphoethanolamine (R03417, EC 3.1.1.5). Catalysed by lysophospholipase II: Apt1; phospholipase B1, membrane-associated: 124631821; lysophospholipid hydrolase: sws.
  CDP-diacylglycerol => Phosphatidylglycerophosphate. CDP-diacylglycerol + sn-Glycerol 3-phosphate <=> CMP + Phosphatidylglycerophosphate (R01801, EC 2.7.8.5). Catalysed by CDP-diacylglycerol---glycerol-3-phosphate 3-phosphatidyltransferase: PGS1 (124633494).
  CDP-diacylglycerol + Phosphatidylglycerol => Cardiolipin. Phosphatidylglycerol + CDP-diacylglycerol <=> Cardiolipin + CMP (R02030, EC 2.7.8.41). Catalysed by cardiolipin synthase (CMP-forming): CLS (124640499).
  Monolysocardiolipin => Cardiolipin. Acyl-CoA + Monolysocardiolipin <=> CoA + Cardiolipin (R09037, EC 2.3.1.-). Catalysed by monolysocardiolipin acyltransferase: Taz (124638062).
  CDP-diacylglycerol => 1-Phosphatidyl-D-myo-inositol. CDP-diacylglycerol + myo-Inositol <=> CMP + 1-Phosphatidyl-D-myo-inositol (R01802, EC 2.7.8.11). Catalysed by CDP-diacylglycerol--inositol 3-phosphatidyltransferase: Pis (124639895).
  1-Acylglycerophosphoinositol => 1-Phosphatidyl-D-myo-inositol. Acyl-CoA + 1-Acylglycerophosphoinositol <=> CoA + 1-Phosphatidyl-D-myo-inositol (R09034, EC 2.3.1.-). Catalysed by lysophospholipid acyltransferase 7: frj (124632953), 124637390; lysophosphatidic acid acyltransferase / lysophosphatidylinositol acyltransferase: 124630261.
  1-Acyl-sn-glycero-3-phosphoserine => Phosphatidylserine. Acyl-CoA + 1-Acyl-sn-glycero-3-phosphoserine <=> CoA + Phosphatidylserine (R09035, EC 2.3.1.-). Catalysed by lysophospholipid acyltransferase 5: nes; lysophospholipid acyltransferase 1/2: oys.
  1-Acyl-sn-glycero-3-phosphoglycerol => Phosphatidylglycerol. Acyl-CoA + 1-Acyl-sn-glycero-3-phosphoglycerol <=> CoA + Phosphatidylglycerol (R09036, EC 2.3.1.-). Catalysed by lysophosphatidylcholine acyltransferase / lyso-PAF acetyltransferase: LPCAT.

## Modules complete in this genome
  Phosphatidylcholine (PC) biosynthesis, choline => PC (M00090)
  Phosphatidylethanolamine (PE) biosynthesis, ethanolamine => PE (M00092)
